A KEGG organism pathway
Organism: Paraburkholderia tropica (Prokaryotes > Bacteria > Betaproteobacteria > Paraburkholderia)
Derived from the reference map by orthology, which does not show that the pathway is active here.
Only part of this genome's gene assignments is listed here.

[Reactions]
  Urea => CO2. Urea + H2O <=> CO2 + 2 Ammonia (R00131, EC 3.5.1.5). Catalysed by urease subunit alpha: ureC (G5S35_03270); urease subunit beta: G5S35_03275; urease subunit gamma: ureA (G5S35_03280).
  Urea => Urea-1-carboxylate. ATP + Urea + HCO3- <=> ADP + Orthophosphate + Urea-1-carboxylate (R00774, EC 6.3.4.6). Catalysed by urea/guanidine carboxylase: G5S35_26070.
  Urea-1-carboxylate => CO2. Urea-1-carboxylate + H2O <=> 2 CO2 + 2 Ammonia (R00005, EC 3.5.1.54). Catalysed by allophanate hydrolase: atzF (G5S35_16565), atzF (G5S35_26065).
  Urea => HCO3-. Urea + 2 H2O <=> HCO3- + 2 Ammonia (R13420, EC 3.5.1.5). Catalysed by urease subunit alpha: ureC; urease subunit beta: G5S35_03275; urease subunit gamma: ureA.
  ATP + Guanidine + HCO3- <=> ADP + Orthophosphate + Carboxyguanidine (R13626, EC 6.3.4.26). Catalysed by urea/guanidine carboxylase: G5S35_26070.

The pathway described above: Atrazine degradation - Paraburkholderia tropica
KEGG pathway ptro00791
Class: Metabolism > Xenobiotics biodegradation and metabolism
